MapMan bin: Coenzyme metabolism > coenzyme A biosynthesis > pantothenate biosynthesis > ketopantoate hydroxymethyltransferase
Species: Davidia involucrata
Database: MapMan bin assignment (PLAZA 5.0)
Identifier: 7.4.1.1
Parent bin: Coenzyme metabolism > coenzyme A biosynthesis > pantothenate biosynthesis

Genes assigned to this bin (1):
- Dinv32522
